Pathway: Tropane, piperidine and pyridine alkaloid biosynthesis - Methanococcus mangrovi CF
KEGG pathway mmvi00960
Organism: Methanococcus mangrovi CF
Genes are placed on KEGG's reference pathway by orthology. The organism may not use every step.
Only part of this genome's gene assignments is listed here.
Class: Metabolism > Biosynthesis of other secondary metabolites

Reactions:
- L-Phenylalanine <=> Phenylpyruvate. L-Phenylalanine + 2-Oxoglutarate <=> Phenylpyruvate + L-Glutamate (R00694, EC 2.6.1.9). Catalysed by histidinol-phosphate aminotransferase: hisC (ACS5L2_05765).
